CTP biosynthesis via de novo pathway in Thermomonas carbonis

Class: Pyrimidine metabolism. Proteins placed by automatic annotation (unreviewed entries).

Sub-pathway: UDP from UMP (UMPK route)
Step 1 of 1: UMP kinase (EC 2.7.4.22). Genes: pyrH (H9L16_00200, A0A7G9SQJ3)
  UMP + ATP = UDP + ADP [RHEA:24400]

Sub-pathway: CTP from UDP
Step 2 of 2: CTP synthase (glutamine hydrolyzing) (EC 6.3.4.2). Genes: pyrG (H9L16_09920, A0A7G9SMF4)
  UTP + L-glutamine + ATP + H2O = CTP + L-glutamate + ADP + phosphate + 2 H(+) [RHEA:26426]
  UTP + NH4(+) + ATP = CTP + ADP + phosphate + 2 H(+) [RHEA:16597]
  L-glutamine + H2O = L-glutamate + NH4(+) [RHEA:15889]
